Organism: Olea europaea
Source: MapMan bin assignment (PLAZA 5.0)

Genes assigned to this bin (6):
Oeu023256.2, Oeu064649.2, Oeu019882.1, Oeu062372.2, Oeu022013.1, Oeu035888.2

MapMan bin: Cell wall organisation > hemicellulose > xyloglucan > biosynthesis > 1,4-beta-glucan synthase (CSLC)
Identifier: 21.2.1.1.1
Parent bin: Cell wall organisation > hemicellulose > xyloglucan > biosynthesis
